Fatty acid biosynthesis in Fodinibius sediminis

Class: Lipid metabolism. Proteins placed by automatic annotation (unreviewed entries).

Member: beta-ketoacyl-[acyl-carrier-protein] synthase III (EC 2.3.1.180). Genes: fabH (SAMN06265218_102194, A0A521B4R4)
  malonyl-[ACP] + acetyl-CoA + H(+) = 3-oxobutanoyl-[ACP] + CO2 + CoA [RHEA:12080]
Member: 3-oxoacyl-[acyl-carrier-protein] reductase (EC 1.1.1.100). Genes: SAMN06265218_102192 (A0A521B4T8)
  a (3R)-hydroxyacyl-[ACP] + NADP(+) = a 3-oxoacyl-[ACP] + NADPH + H(+) [RHEA:17397]
Member: beta-ketoacyl-[acyl-carrier-protein] synthase I (EC 2.3.1.41); beta-ketoacyl-[acyl-carrier-protein] synthase II (EC 2.3.1.179). Genes: SAMN06265218_102190 (A0A521B4U1), SAMN06265218_10364 (A0A521BFY9)
  a fatty acyl-[ACP] + malonyl-[ACP] + H(+) = a 3-oxoacyl-[ACP] + holo-[ACP] + CO2 [RHEA:22836]
  (9Z)-hexadecenoyl-[ACP] + malonyl-[ACP] + H(+) = 3-oxo-(11Z)-octadecenoyl-[ACP] + holo-[ACP] + CO2 [RHEA:55040]
Other members. Genes: SAMN06265218_10270 (A0A521B100), acpP (SAMN06265218_102191, A0A521B4Q4)
